# Protein biosynthesis > organelle machinery > mitochondrial ribosome > mitochondrial ribosome-associated proteins

Organism: Spirodela polyrhiza
Source: MapMan bin assignment (PLAZA 5.0)

Protein biosynthesis > organelle machinery > mitochondrial ribosome > mitochondrial ribosome-associated proteins > regulatory protein (PNM1) (1):
- Spipo8G0017400

Protein biosynthesis > organelle machinery > mitochondrial ribosome > mitochondrial ribosome-associated proteins > regulatory protein (PPR336) (1):
Spipo17G0046700

Protein biosynthesis > organelle machinery > mitochondrial ribosome > mitochondrial ribosome-associated proteins > ribosome biogenesis GTPase (SIN2) (1):
- Spipo13G0035100

Identifier: 17.7.1.3
Parent bin: Protein biosynthesis > organelle machinery > mitochondrial ribosome
Child terms with annotated genes: Protein biosynthesis > organelle machinery > mitochondrial ribosome > mitochondrial ribosome-associated proteins > regulatory protein (PNM1) (1); Protein biosynthesis > organelle machinery > mitochondrial ribosome > mitochondrial ribosome-associated proteins > regulatory protein (PPR336) (1); Protein biosynthesis > organelle machinery > mitochondrial ribosome > mitochondrial ribosome-associated proteins > ribosome biogenesis GTPase (SIN2) (1)
